Organism: Zoysia japonica ssp. nagirizaki
Source: MapMan bin assignment (PLAZA 5.0)

Genes assigned to this bin (9):
Zjn_sc00004.1.g04560.1.sm.mkhc, Zjn_sc00103.1.g00580.1.am.mk, Zjn_sc00017.1.g00050.1.sm.mkhc, Zjn_sc06393.1.g00010.1.am.mk, Zjn_sc00004.1.g04570.1.sm.mkhc, Zjn_sc00007.1.g11890.1.sm.mk, Zjn_sc00017.1.g00060.1.sm.mkhc, Zjn_sc00007.1.g11910.1.sm.mkhc, Zjn_sc00007.1.g11880.1.am.mk

MapMan bin: Secondary metabolism > phenolics > p-coumaroyl-CoA biosynthesis > phenylalanine ammonia lyase activity > phenylalanine ammonia lyase (PAL)
Identifier: 9.2.1.1.1
Parent bin: Secondary metabolism > phenolics > p-coumaroyl-CoA biosynthesis > phenylalanine ammonia lyase activity
